Organism: Rattus norvegicus (translated from human by orthology)
Modification: phosphorylation

Substrates and sites (the sources may list a subunit or partner of the modifying enzyme):
Cdkn1a: Ser146 [SIGNOR; PMID 31575057]

Enzyme: Plcg2